Efferocytosis - Aureococcus anophagefferens
KEGG pathway aaf04148
Organism: Aureococcus anophagefferens (Eukaryotes > Protists > Stramenopiles > Pelagophytes)
The steps and any description are KEGG's general ones. This genome's genes are matched to them by orthology.
Class: Cellular Processes > Transport and catabolism

[Interactions and regulation (reference wiring, genes placed by orthology)]
  AURANDRAFT_22034 [DRS2] group (AURANDRAFT_22034 [DRS2], AURANDRAFT_31126 [DRS2], AURANDRAFT_53224 [DRS2], AURANDRAFT_55026 [DRS2]) binds AURANDRAFT_25382 [TMEM30]/AURANDRAFT_36368 [TMEM30].
  AURANDRAFT_22034 [DRS2] group changes state to Phosphatidylserine.
  AURANDRAFT_4099 [MAP2K1] phosphorylates AURANDRAFT_5892 [ERK].
  AURANDRAFT_55091 [RAB5B] binds AURANDRAFT_39240 [VPS16] group (AURANDRAFT_39240 [VPS16], AURANDRAFT_54621 [VPS16], AURANDRAFT_38919 [VPS18], AURANDRAFT_23014 [VPS33A]).
  AURANDRAFT_54621 [VPS16] group (AURANDRAFT_39240 [VPS16], AURANDRAFT_54621 [VPS16], AURANDRAFT_38919 [VPS18], AURANDRAFT_23014 [VPS33A], AURANDRAFT_72369 [VPS39], AURANDRAFT_70506 [VPS41]) binds AURANDRAFT_24921 [RAB7A]/AURANDRAFT_39255 [RAB7A]/AURANDRAFT_59604 [RAB7A].

[Genes]
  AURANDRAFT_63325: hypothetical protein [K04718; EC 2.7.1.91]
  AURANDRAFT_5892: hypothetical protein [K04371; EC 2.7.11.24]
  AURANDRAFT_4099: hypothetical protein [K04368; EC 2.7.12.2]
  AURANDRAFT_59997: hypothetical protein [K04515; EC 2.7.11.17]
  AURANDRAFT_22034: hypothetical protein [K14802; EC 7.6.2.1]
  AURANDRAFT_31126: hypothetical protein [K14802; EC 7.6.2.1]
  AURANDRAFT_53224: hypothetical protein [K14802; EC 7.6.2.1]
  AURANDRAFT_55026: hypothetical protein [K14802; EC 7.6.2.1]
  AURANDRAFT_25382: hypothetical protein [K26935]
  AURANDRAFT_36368: hypothetical protein [K26935]
  AURANDRAFT_70159: hypothetical protein [K04392]
  CRT1 (AURANDRAFT_59886): putative calreticulin precursor, calnexin [K08057]
  AURANDRAFT_55091: hypothetical protein [K07888, K07889]
  AURANDRAFT_39240: hypothetical protein [K20180]
  AURANDRAFT_54621: hypothetical protein [K20180]
  AURANDRAFT_38919: hypothetical protein [K20181]
  AURANDRAFT_23014: hypothetical protein [K20182]
  AURANDRAFT_72369: hypothetical protein [K20183]
  AURANDRAFT_70506: hypothetical protein [K20184]
  AURANDRAFT_24921: hypothetical protein [K07897; EC 3.6.5.2]
  AURANDRAFT_39255: hypothetical protein [K07897; EC 3.6.5.2]
  AURANDRAFT_59604: hypothetical protein [K07897; EC 3.6.5.2]
  ODC1 (AURANDRAFT_27655): hypothetical protein [K01581; EC 4.1.1.17]
  AURANDRAFT_52117: hypothetical protein [K00411; EC 7.1.1.8]
  AURANDRAFT_6565: hypothetical protein [K06129; EC 3.1.1.5]
